Murein Biosynthesis in Streptomyces viridochromogenes DSM 40736
Subsystem of EMBL GEMs Streptomyces viridochromogenes DSM 40736, a genome-scale metabolic model of Streptomyces viridochromogenes DSM 40736. It holds 10 reactions and 6 genes.
The model file names no subsystems; reactions are grouped by the subsystem or pathway that their identifiers have in BiGG, VMH, KEGG or MetaCyc, so a group may be only a fragment of its pathway.

- H2O + Two linked disacharide pentapeptide and tripeptide murein units (uncrosslinked, middle of chain) -> D-Alanine + Two linked disacharide tetrapeptide and tripeptide murein units (uncrosslinked, middle of chain) in the periplasm. Murein D,D-carboxypeptidase (murein5p3p) (periplasm) (EC 3.4.16.4), encoded by WP_003990971.1 or WP_039933169.1.
- 2 Undecaprenyl-diphospho-N-acetylmuramoyl-(N-acetylglucosamine)-L-ala-D-glu-meso-2,6-diaminopimeloyl-D-ala-D-ala [cytosol] -> 2 H+ [cytosol] + 2 Undecaprenyl diphosphate [cytosol] + Two linked disacharide pentapeptide murein units (uncrosslinked, middle of chain) [periplasm]. Murein polymerizing transglycosylase, encoded by WP_003991869.1 or WP_078506840.1 or WP_086025150.1.
- Two linked disacharide pentapeptide murein units (uncrosslinked, middle of chain) -> D-Alanine + Two disacharide linked murein units, pentapeptide crosslinked tetrapeptide (A2pm->D-ala) (middle of chain) in the periplasm. Murein crosslinking transpeptidase 1A:(A2pm->D-ala) (periplasm), encoded by WP_003990222.1 or WP_078506840.1.
- H2O + Two disacharide linked murein units, pentapeptide crosslinked tetrapeptide (A2pm->D-ala) (middle of chain) -> D-Alanine + Two disacharide linked murein units, tetrapeptide corsslinked tetrapeptide (A2pm->D-ala) (middle of chain) in the periplasm. Murein D,D-carboxypeptidase (murein5px4p) (periplasm) (EC 3.4.16.4), encoded by WP_003990971.1 or WP_039933169.1.
- Two linked disacharide pentapeptide murein units (uncrosslinked, middle of chain) -> D-Alanyl-D-alanine + Two disacharide linked murein units, pentapeptide corsslinked tripeptide (A2pm->A2pm) (middle of chain) in the periplasm. Murein crosslinking transpeptidase 1B:(A2pm->A2pm) (periplasm), encoded by WP_003990222.1 or WP_078506840.1.
- H2O + Two linked disacharide pentapeptide murein units (uncrosslinked, middle of chain) -> D-Alanine + Two linked disacharide pentapeptide and tetrapeptide murein units (uncrosslinked, middle of chain) in the periplasm. Murein D,D-carboxypeptidase (murein5p5p) (periplasm) (EC 3.4.16.4), encoded by WP_003990971.1 or WP_039933169.1.
- H2O + Two linked disacharide pentapeptide and tetrapeptide murein units (uncrosslinked, middle of chain) -> D-Alanine + Two linked disacharide tetrapeptide murein units (uncrosslinked, middle of chain) in the periplasm. Murein D,D-carboxypeptidase (murein5p4p) (periplasm) (EC 3.4.16.4), encoded by WP_003990971.1 or WP_039933169.1.
- Undecaprenyl-diphospho-N-acetylmuramoyl-(N-acetylglucosamine)-L-ala-D-glu-meso-2,6-diaminopimeloyl-D-ala-D-ala [cytosol] + Two linked disacharide pentapeptide murein units (uncrosslinked, middle of chain) [periplasm] -> H+ [cytosol] + Undecaprenyl diphosphate [cytosol] + Three linked disacharide pentapeptide murein units (uncrosslinked, middle of chain) [periplasm]. Murein polymerizing transglycosylase 2 (three linked units), encoded by WP_078506840.1.
- Three linked disacharide pentapeptide murein units (uncrosslinked, middle of chain) -> 2 D-Alanine + Three disacharide linked murein units (pentapeptide crosslinked tetrapeptide (A2pm->D-ala) tetrapeptide corsslinked tetrapeptide (A2pm->D-ala)) (middle of chain) in the periplasm. Murein crosslinking transpeptidase 1A:(A2pm->D-ala) (periplasm), encoded by WP_003990222.1 or WP_078506840.1.
- H2O + Three disacharide linked murein units (pentapeptide crosslinked tetrapeptide (A2pm->D-ala) tetrapeptide corsslinked tetrapeptide (A2pm->D-ala)) (middle of chain) -> D-Alanine + Three disacharide linked murein units (tetrapeptide crosslinked tetrapeptide (A2pm->D-ala) & tetrapeptide corsslinked tetrapeptide (A2pm->D-ala)) (middle of chain) in the periplasm. Murein D,D-carboxypeptidase (murein5px4px4p) (periplasm) (EC 3.4.16.4), encoded by WP_003990971.1 or WP_039933169.1.